Pathway: Sulfur relay system - Candidatus Pseudomonas adelgestsugas
KEGG pathway pade04122
Organism: Candidatus Pseudomonas adelgestsugas (Prokaryotes > Bacteria > other Gammaproteobacteria > Pseudomonas)
The steps and any description are KEGG's general ones. This genome's genes are matched to them by orthology.
Class: Genetic Information Processing > Folding, sorting and degradation

[Interactions and regulation (reference wiring, genes placed by orthology)]
* iscS activates rhdA.
* iscS activates tusA.
* tusA activates dsrE.
* dsrE activates dsrF and tusE.
* tusE activates mnmA by binding.
* tusB activates dsrF.
* iscS activates thiI.

[Genes]
* iscS (C3B55_00964): Cysteine desulfurase [K04487; EC 2.8.1.7]
* rhdA (C3B55_00222): Thiosulfate sulfurtransferase [K01011; EC 2.8.1.1, 2.8.1.2]
* tusA (C3B55_00720): Sulfurtransferase TusA [K04085; EC 2.8.1.-]
* tusB (C3B55_00460): Protein TusB [K07237]
* dsrF (C3B55_00461): Intracellular sulfur oxidation protein DsrF [K07236]
* dsrE (C3B55_00462): Putative sulfurtransferase DsrE [K07235; EC 2.8.1.-]
* [EC:2.8.1.-]
* tusE (C3B55_00459): Sulfurtransferase TusE [K11179; EC 2.8.1.-]
* mnmA (C3B55_00449): tRNA-specific 2-thiouridylase MnmA [K00566; EC 2.8.1.13]
* thiI (C3B55_00169): tRNA sulfurtransferase [K03151; EC 2.8.1.4]
